# Carbohydrate metabolism > sucrose metabolism > regulation of sucrose/starch partitioning

Organism: Tripterygium wilfordii
Source: MapMan bin assignment (PLAZA 5.0)

Carbohydrate metabolism > sucrose metabolism > regulation of sucrose/starch partitioning > bifunctional 6-phosphofructo-2-kinase and fructose-2,6-bisphosphatase (2):
- TWI31G0289
- TWI79G1066

Identifier: 3.1.5
Parent bin: Carbohydrate metabolism > sucrose metabolism
Child terms with annotated genes: Carbohydrate metabolism > sucrose metabolism > regulation of sucrose/starch partitioning > bifunctional 6-phosphofructo-2-kinase and fructose-2,6-bisphosphatase (2)
